Organism: Striga asiatica. Proteins placed by automatic annotation (unreviewed entries).

Sub-pathway: UMP from uridine
Step 1 of 1: uridine/cytidine kinase (EC 2.7.1.48). Genes: STAS_09446 (A0A5A7PKM2), STAS_23856 (A0A5A7QN52)
  uridine + ATP = UMP + ADP + H(+) [RHEA:16825]
  cytidine + ATP = CMP + ADP + H(+) [RHEA:24674]
Step 1 of 1: uridine/cytidine kinase (EC 2.7.1.48). Genes: STAS_22929 (A0A5A7QLR5)
  cytidine + ATP = CMP + ADP + H(+) [RHEA:24674]
  uridine + ATP = UMP + ADP + H(+) [RHEA:16825]

Not placed at a step:
Other members. Genes: STAS_09620 (A0A5A7PLJ2)

Pathway: UMP biosynthesis via salvage pathway (pyrimidine metabolism) in Striga asiatica.
